Pathway: Ribosome - Octadecabacter arcticus
KEGG pathway oar03010
Organism: Octadecabacter arcticus (Prokaryotes > Bacteria > Alphaproteobacteria > Octadecabacter)
Genes are placed on KEGG's reference pathway by orthology. The organism may not use every step.
Class: Genetic Information Processing > Translation

## Genes
rplA (OA238_c02530): large subunit ribosomal protein L1 [K02863]
rplJ (OA238_c02550): large subunit ribosomal protein L10 [K02864]
rplK (OA238_c02520): large subunit ribosomal protein L11 [K02867]
rplM (OA238_c18740): large subunit ribosomal protein L13 [K02871]
rplN (OA238_c36840): large subunit ribosomal protein L14 [K02874]
rplO (OA238_c36730): large subunit ribosomal protein L15 [K02876]
rplP (OA238_c36990): large subunit ribosomal protein L16 [K02878]
rplQ (OA238_c36670): large subunit ribosomal protein L17 [K02879]
rplR (OA238_c36780): large subunit ribosomal protein L18 [K02881]
rplS (OA238_c35720): large subunit ribosomal protein L19 [K02884]
rplB (OA238_c36950): large subunit ribosomal protein L2 [K02886]
rplT (OA238_c37090): large subunit ribosomal protein L20 [K02887]
rplU (OA238_c18580): large subunit ribosomal protein L21 [K02888]
rplV (OA238_c36970): large subunit ribosomal protein L22 [K02890]
rplW (OA238_c02690): large subunit ribosomal protein L23 [K02892]
rplX (OA238_c36830): large subunit ribosomal protein L24 [K02895]
rplY (OA238_c30160): large subunit ribosomal protein L25 [K02897]
rpmA (OA238_c18590): large subunit ribosomal protein L27 [K02899]
rpmB (OA238_c33340): large subunit ribosomal protein L28 [K02902]
rpmC (OA238_c36860): large subunit ribosomal protein L29 [K02904]
rplC (OA238_c02670): large subunit ribosomal protein L3 [K02906]
rpmD (OA238_c36760): large subunit ribosomal protein L30 [K02907]
rpmE (OA238_c35730): large subunit ribosomal protein L31 [K02909]
rpmG (OA238_c10170): large subunit ribosomal protein L33 [K02913]
rpmI (OA238_c37100): large subunit ribosomal protein L35 [K02916]
rpmJ (OA238_c40450): large subunit ribosomal protein L36 [K02919]
rplD (OA238_c02680): large subunit ribosomal protein L4 [K02926]
rplE (OA238_c36820): large subunit ribosomal protein L5 [K02931]
rplF (OA238_c36790): large subunit ribosomal protein L6 [K02933]
rplL (OA238_c02560): large subunit ribosomal protein L7/L12 [K02935]
rplI (OA238_c10690): large subunit ribosomal protein L9 [K02939]
rpsA (OA238_c30260): small subunit ribosomal protein S1 [K02945]
rpsJ (OA238_c02660): small subunit ribosomal protein S10 [K02946]
rpsK (OA238_c36690): small subunit ribosomal protein S11 [K02948]
rpsL (OA238_c02610): small subunit ribosomal protein S12 [K02950]
rpsM (OA238_c36700): small subunit ribosomal protein S13 [K02952]
rpsN (OA238_c36810): small subunit ribosomal protein S14 [K02954]
rpsO (OA238_c40790): small subunit ribosomal protein S15 [K02956]
rpsP (OA238_c35610): small subunit ribosomal protein S16 [K02959]
rpsQ (OA238_c36850): small subunit ribosomal protein S17 [K02961]
rpsR (OA238_c10700): small subunit ribosomal protein S18 [K02963]
rpsS (OA238_c36960): small subunit ribosomal protein S19 [K02965]
rpsB (OA238_c19630): small subunit ribosomal protein S2 [K02967]
rpsT (OA238_c48690): small subunit ribosomal protein S20 [K02968]
rpsU (OA238_c02910): 30S ribosomal protein S21 [K02970]
rpsC (OA238_c36980): small subunit ribosomal protein S3 [K02982]
rpsD (OA238_c05150): small subunit ribosomal protein S4 [K02986]
rpsE (OA238_c36770): small subunit ribosomal protein S5 [K02988]
rpsF (OA238_c10710): small subunit ribosomal protein S6 [K02990]
rpsG (OA238_c02620): small subunit ribosomal protein S7 [K02992]
rpsH (OA238_c36800): small subunit ribosomal protein S8 [K02994]
rpsI (OA238_c18750): small subunit ribosomal protein S9 [K02996]
